Organism: Calamus simplicifolius
Source: MapMan bin assignment (PLAZA 5.0)

Genes assigned to this bin (5):
CALSI_Maker00025354, CALSI_Maker00038731, CALSI_Maker00004848, CALSI_Maker00013968, CALSI_Maker00017450

MapMan bin: Lipid metabolism > galactolipid and sulfolipid biosynthesis > digalactosyldiacylglycerol synthase (DGD)
Identifier: 5.3.3
Parent bin: Lipid metabolism > galactolipid and sulfolipid biosynthesis
